Organism: Tetradesmus obliquus. Proteins placed by automatic annotation (unreviewed entries).

Sub-pathway: 2-oxobutanoate from L-threonine
Step 1 of 1: threonine ammonia-lyase (EC 4.3.1.19). Genes: BQ4739_LOCUS9118 (A0A383VV63)
  L-threonine = 2-oxobutanoate + NH4(+) [RHEA:22108]

Sub-pathway: L-isoleucine from 2-oxobutanoate
Step 1 of 4: acetolactate synthase (EC 2.2.1.6). Genes: BQ4739_LOCUS14263 (A0A383W8N8)
  2 pyruvate + H(+) = (2S)-2-acetolactate + CO2 [RHEA:25249]

Not placed at a step:
Other members. Genes: BQ4739_LOCUS19611 (A0A383WQ25)

Pathway: L-isoleucine biosynthesis (amino-acid biosynthesis) in Tetradesmus obliquus.
